Glycerol degradation via glycerol kinase pathway in Pluvianellus socialis

Class: Polyol metabolism. Proteins placed by automatic annotation (unreviewed entries).

Other members. Genes: Gk (PLUSOC_R05978, A0A7L3D9V6)
